# Selenocompound metabolism - Danio rerio (zebrafish)
KEGG pathway dre00450
Organism: Danio rerio (zebrafish) (Eukaryotes > Animals > Fishes > Cypriniformes)
Genes are placed on KEGG's reference pathway by orthology. The organism may not use every step.
Class: Metabolism > Metabolism of other amino acids

[Reactions]
- L-Selenocysteine => L-Alanine + Hydrogen selenide. L-Selenocysteine + Reduced acceptor <=> Hydrogen selenide + L-Alanine + Acceptor (R03599, EC 4.4.1.16). Catalysed by selenocysteine lyase: scly (559537).
- Hydrogen selenide => Selenophosphoric acid. ATP + Hydrogen selenide + H2O <=> AMP + Selenophosphoric acid + Orthophosphate (R03595, EC 2.7.9.3). Catalysed by selenide, water dikinase: sephs1 (324947), sephs3 (352933).
- O-Phosphoseryl-tRNA(Sec) + Selenophosphoric acid => L-Selenocysteinyl-tRNA(Sec). O-Phosphoseryl-tRNA(Sec) + Selenophosphoric acid + H2O <=> L-Selenocysteinyl-tRNA(Sec) + 2 Orthophosphate (R08224, EC 2.9.1.2). Catalysed by O-phospho-L-seryl-tRNASec:L-selenocysteinyl-tRNA synthase: sepsecs (393123).
- Selenate => Adenylyl selenate. ATP + Selenate <=> Diphosphate + Adenylyl selenate (R04929, EC 2.7.7.4). Catalysed by 3'-phosphoadenosine 5'-phosphosulfate synthase: papss1 (559488), papss2a (777719), papss2b (80939).
- Se-Methyl-L-selenocysteine => Methaneselenol. Se-Methyl-L-selenocysteine + H2O <=> Pyruvate + Ammonia + Methaneselenol (R09366, EC 4.4.1.1, 4.4.1.13). Catalysed by kynurenine---oxoglutarate transaminase / cysteine-S-conjugate beta-lyase / glutamine---phenylpyruvate transaminase: LOC103911233 (103911233), kyat3.2 (393315), kyat3.1 (571201), kyat1 (791592); cystathionine gamma-lyase: cth (322055), cthl (445818).
- Se-Methyl-L-selenocysteine => Methylselenopyruvate. Se-Methyl-L-selenocysteine + 4-Methylthio-2-oxobutanoic acid <=> Methylselenopyruvate + L-Methionine (R09373, EC 2.6.1.-). Catalysed by kynurenine---oxoglutarate transaminase / cysteine-S-conjugate beta-lyase / glutamine---phenylpyruvate transaminase: LOC103911233, kyat3.2, kyat3.1, kyat1.
- L-Selenocystathionine => Selenohomocysteine. L-Selenocystathionine + H2O <=> Selenohomocysteine + Ammonia + Pyruvate (R04941, EC 4.4.1.13). Catalysed by kynurenine---oxoglutarate transaminase / cysteine-S-conjugate beta-lyase / glutamine---phenylpyruvate transaminase: LOC103911233, kyat3.2, kyat3.1, kyat1.
- Selenohomocysteine => L-Selenomethionine. Selenohomocysteine + 5-Methyltetrahydropteroyltri-L-glutamate <=> L-Selenomethionine + Tetrahydropteroyltri-L-glutamate (R09365, EC 2.1.1.13). Catalysed by 5-methyltetrahydrofolate--homocysteine methyltransferase: mtr (378847).
- L-Selenomethionine => Methaneselenol. L-Selenomethionine + H2O <=> Methaneselenol + Ammonia + 2-Oxobutanoate (R04770, EC 4.4.1.1). Catalysed by cystathionine gamma-lyase: cth, cthl.
- L-Selenomethionine => Selenomethionyl-tRNA(Met). ATP + L-Selenomethionine + tRNA(Met) <=> AMP + Diphosphate + Selenomethionyl-tRNA(Met) (R04773, EC 6.1.1.10). Catalysed by methionyl-tRNA synthetase: mars1 (338183), mars2 (566565).
- Selenite => Hydrogen selenide. Hydrogen selenide + 3 NADP+ + 3 H2O <=> Selenite + 3 NADPH + 5 H+ (R03596, EC 1.8.1.9). Catalysed by thioredoxin reductase (NADPH): txnrd3 (352924), txnrd2.2 (798259).
- L-Seryl-tRNA(Sec) => O-Phosphoseryl-tRNA(Sec). L-Seryl-tRNA(Sec) + ATP <=> O-Phosphoseryl-tRNA(Sec) + ADP (R08223, EC 2.7.1.164). Catalysed by O-phosphoseryl-tRNA(Sec) kinase: pstk (103911967).
- Methylselenic acid => Methaneselenol. 2 NADPH + 2 H+ + Methylselenic acid <=> 2 NADP+ + 2 H2O + Methaneselenol (R09372, EC 1.8.1.9). Catalysed by thioredoxin reductase (NADPH): txnrd3, txnrd2.2.
